UDP-N-acetyl-alpha-D-glucosamine biosynthesis in Pigmentiphaga kullae

Class: Nucleotide-sugar biosynthesis. Proteins placed by automatic annotation (unreviewed entries).

Sub-pathway: UDP-N-acetyl-alpha-D-glucosamine from N-acetyl-alpha-D-glucosamine 1-phosphate
Step 1 of 1: UDP-N-acetylglucosamine diphosphorylase (EC 2.7.7.23); glucosamine-1-phosphate N-acetyltransferase (EC 2.3.1.157). Genes: glmU (EV675_0502, A0A4Q7NHN0)
  N-acetyl-alpha-D-glucosamine 1-phosphate + UTP + H(+) = UDP-N-acetyl-alpha-D-glucosamine + diphosphate [RHEA:13509]
  alpha-D-glucosamine 1-phosphate + acetyl-CoA = N-acetyl-alpha-D-glucosamine 1-phosphate + CoA + H(+) [RHEA:13725]
